Pathway: Starch and sucrose metabolism - Barrientosiimonas endolithica
KEGG pathway bei00500
Organism: Barrientosiimonas endolithica (Prokaryotes > Bacteria > Actinomycetota > Barrientosiimonas)
The steps and any description are KEGG's general ones. This genome's genes are matched to them by orthology.
Class: Metabolism > Carbohydrate metabolism

Trehalose biosynthesis, D-glucose-1P => trehalose (module M00565, partly present)
1) D-Glucose 1-phosphate => ADP-glucose. ATP + D-Glucose 1-phosphate <=> Diphosphate + ADP-glucose (R00948, EC 2.7.7.27). Catalysed by glucose-1-phosphate adenylyltransferase: GCM100_07660, glgC (GCM100_17790).
2) ADP-glucose => Amylose. Reaction R02421. No gene is listed for this step.
3) Amylose <=> Starch (R02110, EC 2.4.1.18). Catalysed by 1,4-alpha-glucan branching enzyme: glgB_1 (GCM100_09450), glgB_2 (GCM100_31890).
4) Starch => Maltodextrin. Starch + n H2O <=> (n+1) Maltodextrin (R11261, EC 3.2.1.68). Catalysed by isoamylase: GCM100_09550, GCM100_17620.
5) Maltodextrin <=> 1-alpha-D-[(1->4)-alpha-D-Glucosyl](n-1)-alpha-D-glucopyranoside (R01824, EC 5.4.99.15). Catalysed by (1->4)-alpha-D-glucan 1-alpha-D-glucosylmutase: GCM100_31690.
6) 1-alpha-D-[(1->4)-alpha-D-Glucosyl](n-1)-alpha-D-glucopyranoside => alpha,alpha-Trehalose. 1-alpha-D-[(1->4)-alpha-D-Glucosyl](n-1)-alpha-D-glucopyranoside + H2O <=> alpha,alpha-Trehalose + Maltodextrin (R11256, EC 3.2.1.141). Catalysed by maltooligosyltrehalose trehalohydrolase: GCM100_31680.

Glycogen degradation, glycogen => glucose-6P (module M00855, partly present)
1) Starch => D-Glucose 1-phosphate. Starch + Orthophosphate <=> Amylose + D-Glucose 1-phosphate (R02111, EC 2.4.1.1). Catalysed by glycogen phosphorylase: GCM100_09510; 4-alpha-glucanotransferase: GCM100_10580.
2) D-Glucose 1-phosphate <=> D-Glucose 6-phosphate (R08639, EC 5.4.2.2). Catalysed by phosphoglucomutase: pgm (GCM100_09440).

Further reactions
- D-Glucose 1-phosphate => UDP-glucose. UTP + D-Glucose 1-phosphate <=> Diphosphate + UDP-glucose (R00289, EC 2.7.7.9). Catalysed by UTP--glucose-1-phosphate uridylyltransferase: GCM100_30240.
- D-Glucose => D-Glucose 6-phosphate. ATP + D-Glucose <=> ADP + D-Glucose 6-phosphate (R00299, EC 2.7.1.2). Catalysed by glucokinase: GCM100_14190, GCM100_34720.
- D-Glucose 6-phosphate <=> D-Fructose 6-phosphate (R00771, EC 5.3.1.9). Catalysed by glucose-6-phosphate isomerase: pgi (GCM100_18160).
- UDP-glucose + D-Glucose 6-phosphate => alpha,alpha'-Trehalose 6-phosphate. UDP-glucose + alpha-D-Glucose 6-phosphate <=> UDP + alpha,alpha'-Trehalose 6-phosphate (R02737, EC 2.4.1.15). Catalysed by trehalose 6-phosphate synthase: otsA (GCM100_31080).
- alpha,alpha'-Trehalose 6-phosphate => alpha,alpha-Trehalose. alpha,alpha'-Trehalose 6-phosphate + H2O <=> alpha,alpha-Trehalose + Orthophosphate (R02778, EC 3.1.3.12). Catalysed by trehalose 6-phosphate phosphatase: otsB (GCM100_31090).
- D-Glucose 1-phosphate + ADP-glucose => alpha-Maltose 1-phosphate. ADP-glucose + D-Glucose 1-phosphate <=> ADP + alpha-Maltose 1-phosphate (R11530, EC 2.4.1.342). Catalysed by alpha-maltose-1-phosphate synthase: GCM100_17780.
- alpha-Maltose 1-phosphate => Amylose. alpha-Maltose 1-phosphate + Amylose(n) <=> Orthophosphate + Amylose(n+2) (R09994, EC 2.4.99.16). Catalysed by starch synthase (maltosyl-transferring): glgE (GCM100_09480).
- Cellobiose => D-Glucose. Cellobiose + H2O <=> 2 D-Glucose (R00306, EC 3.2.1.21). Catalysed by beta-glucosidase: GCM100_11620.
- 6-Phospho-beta-D-glucosyl-(1,4)-D-glucose => D-Glucose 6-phosphate + D-Glucose. 6-Phospho-beta-D-glucosyl-(1,4)-D-glucose + H2O <=> D-Glucose + D-Glucose 6-phosphate (R00839, EC 3.2.1.86). Catalysed by 6-phospho-beta-glucosidase: GCM100_32180.
- Cellodextrin => Cellobiose + D-Glucose. Cellodextrin + (n-2) H2O <=> (n-2) D-Glucose + Cellobiose (R02887, EC 3.2.1.21). Catalysed by beta-glucosidase: GCM100_11620.
- Starch <=> Dextrin + Maltose (R02112, EC 3.2.1.1). Catalysed by maltose alpha-D-glucosyltransferase / alpha-amylase: GCM100_09470.
- Maltose => D-Glucose. Maltose + H2O <=> 2 D-Glucose (R00028, EC 3.2.1.20). Catalysed by alpha-glucosidase: GCM100_10540, GCM100_24650, GCM100_31120.
- Maltose <=> alpha,alpha-Trehalose (R01557, EC 5.4.99.16). Catalysed by maltose alpha-D-glucosyltransferase / alpha-amylase: GCM100_09470.
- Maltose => D-Glucose + Amylose. Amylose + n D-Glucose <=> n Maltose (R05196, EC 2.4.1.25). Catalysed by 4-alpha-glucanotransferase: GCM100_10580.
- Maltose => alpha-Maltose 1-phosphate. ATP + Maltose <=> ADP + alpha-Maltose 1-phosphate (R09945, EC 2.7.1.175). Catalysed by maltokinase: GCM100_09460.
- Maltodextrin => Maltose. Maltodextrin + H2O <=> Maltose (R11262, EC 3.2.1.1). Catalysed by maltose alpha-D-glucosyltransferase / alpha-amylase: GCM100_09470.
- Sucrose => D-Glucose + D-Fructose. Sucrose + H2O <=> D-Fructose + D-Glucose (R00801, EC 3.2.1.20). Catalysed by alpha-glucosidase: GCM100_10540, GCM100_24650, GCM100_31120.
- D-Fructose => D-Fructose 6-phosphate. ATP + D-Fructose <=> ADP + D-Fructose 6-phosphate (R00760, EC 2.7.1.4). Catalysed by fructokinase: GCM100_06900.
- beta-D-Glucoside => D-Glucose. beta-D-Glucoside + H2O <=> D-Glucose + ROH (R03527, EC 3.2.1.21). Catalysed by beta-glucosidase: GCM100_11620.

Compounds on the reference map, across all species
UDP-glucose; D-Glucose; D-Fructose 6-phosphate; Sucrose; D-Glucose 6-phosphate; D-Fructose; D-Glucose 1-phosphate; Cellobiose; Maltose; Isomaltose; Starch; Dextran; GDP-glucose; ADP-glucose; CDP-glucose; beta-D-Glucose 1-phosphate; alpha,alpha'-Trehalose 6-phosphate; Amylose; Dextrin; Cellulose; beta-D-Glucoside; 1,3-beta-D-Glucan; Cyclomaltodextrin; alpha,alpha-Trehalose; alpha-D-Glucose 1,6-bisphosphate; Levanbiose; Cellodextrin; Maltodextrin; Sucrose 6'-phosphate; Maltose 6'-phosphate; (2,1-beta-D-Fructosyl)n; 6-Phospho-beta-D-glucosyl-(1,4)-D-glucose; 3-Ketosucrose; Levan; 1-alpha-D-[(1->4)-alpha-D-Glucosyl](n-1)-alpha-D-glucopyranoside; Sucrose 6-phosphate; alpha-Maltose 1-phosphate

Related pathways
- Glycolysis / Gluconeogenesis; Mycolic acid biosynthesis; Amino sugar and nucleotide sugar metabolism
